Xylan Metabolism in Anaerolinea thermolimosa IMO 1
Subsystem of EMBL GEMs Anaerolinea thermolimosa IMO 1, a genome-scale metabolic model of Anaerolinea thermolimosa IMO 1. It holds 4 reactions and 3 genes.
The model file names no subsystems; reactions are grouped by the subsystem or pathway that their identifiers have in BiGG, VMH, KEGG or MetaCyc, so a group may be only a fragment of its pathway.

1. Alpha-glucuronidase, de-branching xylan (GLCURS1)
   H2O + Xylan (4 backbone units, 1 glcur side chain) <-> D-Glucuronate + Xylotetraose  (cytosol)
   Genes: WP_084001562.1

2. Exo-xylosidase (XYLOS1)
   3 H2O + Xylotetraose <-> 4 D-Xylose  (cytosol)
   Genes: WP_062192172.1 or WP_084001369.1

3. Exo-xylosidase (XYLOS2)
   2 H2O + Xylotriose <-> 3 D-Xylose  (cytosol)
   Genes: WP_062192172.1 or WP_084001369.1

4. Exo-xylosidase (XYLOS3)
   H2O + Xylobiose <-> 2 D-Xylose  (cytosol)
   Genes: WP_062192172.1 or WP_084001369.1